Protein homeostasis > ubiquitin-proteasome system > 26S proteasome > 20S core particle > beta-type components > component beta type-7
Sorghum bicolor, MapMan bin assignment (PLAZA 5.0)

Identifier: 19.2.5.1.2.7
Parent bin: Protein homeostasis > ubiquitin-proteasome system > 26S proteasome > 20S core particle > beta-type components

Genes assigned to this bin (1):
- LOC8059004 (proteasome subunit beta type-4)
